Organism: Oceanisphaera psychrotolerans. Proteins placed by automatic annotation (unreviewed entries).

Sub-pathway: glutathione from L-cysteine and L-glutamate
Step 1 of 2: glutamate--cysteine ligase (EC 6.3.2.2). Genes: gshA (BFR47_13075, A0A1J4QDR7)
  L-cysteine + L-glutamate + ATP = gamma-L-glutamyl-L-cysteine + ADP + phosphate + H(+) [RHEA:13285]
Step 2 of 2: glutathione synthase (EC 6.3.2.3). Genes: gshB (BFR47_01800, A0A1J4QDA9)
  gamma-L-glutamyl-L-cysteine + glycine + ATP = glutathione + ADP + phosphate + H(+) [RHEA:13557]

Pathway: glutathione biosynthesis (sulfur metabolism) in Oceanisphaera psychrotolerans.
